L-tryptophan biosynthesis in Sphingobacterium deserti

Class: Amino-acid biosynthesis. Proteins placed by automatic annotation (unreviewed entries).

Sub-pathway: L-tryptophan from chorismate
Step 2 of 5: anthranilate phosphoribosyltransferase (EC 2.4.2.18). Genes: trpD (DI53_0884, A0A0B8T4S8)
  N-(5-phospho-beta-D-ribosyl)anthranilate + diphosphate = 5-phospho-alpha-D-ribose 1-diphosphate + anthranilate [RHEA:11768]
Step 3 of 5: phosphoribosylanthranilate isomerase (EC 5.3.1.24). Genes: trpF (DI53_0885, A0A0B8T951)
  N-(5-phospho-beta-D-ribosyl)anthranilate = 1-(2-carboxyphenylamino)-1-deoxy-D-ribulose 5-phosphate [RHEA:21540]
Step 4 of 5: indole-3-glycerol-phosphate synthase (EC 4.1.1.48). Genes: trpC (DI53_2122, A0A0B8T866)
  1-(2-carboxyphenylamino)-1-deoxy-D-ribulose 5-phosphate + H(+) = (1S,2R)-1-C-(indol-3-yl)glycerol 3-phosphate + CO2 + H2O [RHEA:23476]
Step 5 of 5: tryptophan synthase (EC 4.2.1.20). Genes: trpA (DI53_0887, A0A0B8T2N9), trpB (DI53_0886, A0A0B8TAR9)
  (1S,2R)-1-C-(indol-3-yl)glycerol 3-phosphate + L-serine = D-glyceraldehyde 3-phosphate + L-tryptophan + H2O [RHEA:10532]
